A KEGG organism pathway
Organism: Kitasatospora hibisci (Prokaryotes > Bacteria > Actinomycetota > Kitasatospora)
The steps and any description are KEGG's general ones. This genome's genes are matched to them by orthology.
Only part of this genome's gene assignments is listed here.

Reactions
* GTP => 2,5-Diamino-6-(5-phospho-D-ribosylamino)pyrimidin-4(3H)-one. GTP + 4 H2O <=> Formate + 2,5-Diamino-6-(5-phospho-D-ribosylamino)pyrimidin-4(3H)-one + 2 Orthophosphate (R00425, EC 3.5.4.25). Catalysed by GTP cyclohydrolase II: ribA (ACF9IK_07100).
* 5-Amino-6-(1-D-ribitylamino)uracil + L-3,4-Dihydroxybutan-2-one 4-phosphate => 6,7-Dimethyl-8-(D-ribityl)lumazine. 5-Amino-6-(1-D-ribitylamino)uracil + L-3,4-Dihydroxybutan-2-one 4-phosphate <=> 6,7-Dimethyl-8-(D-ribityl)lumazine + 2 H2O + Orthophosphate (R04457, EC 2.5.1.78). Catalysed by 6,7-dimethyl-8-ribityllumazine synthase: ribH (ACF9IK_29635).
* Dimethylallyl diphosphate => Dimethylallyl phosphate. Dimethylallyl diphosphate + H2O <=> Dimethylallyl phosphate + Orthophosphate (R12896, EC 3.6.1.-). Catalysed by ADP-ribose diphosphatase: ACF9IK_36230.

Name of this pathway: Riboflavin metabolism - Kitasatospora hibisci
KEGG pathway knb00740
Class: Metabolism > Metabolism of cofactors and vitamins
